Peptidoglycan biosynthesis in Dyadobacter fermentans DSM 18053

Class: Cell wall biogenesis. Proteins placed by automatic annotation (unreviewed entries).

Member: UDP-N-acetylmuramate dehydrogenase (EC 1.3.1.98). Genes: murB (Dfer_3956, C6VXX7)
  UDP-N-acetyl-alpha-D-muramate + NADP(+) = UDP-N-acetyl-3-O-(1-carboxyvinyl)-alpha-D-glucosamine + NADPH + H(+) [RHEA:12248]
Member: glutamate racemase (EC 5.1.1.3). Genes: murI (Dfer_3460, C6VT25)
  L-glutamate = D-glutamate [RHEA:12813]
Member: UDP-N-acetylmuramoyl-L-alanine--D-glutamate ligase (EC 6.3.2.9). Genes: murD (Dfer_3490, C6VTT2)
  UDP-N-acetyl-alpha-D-muramoyl-L-alanine + D-glutamate + ATP = UDP-N-acetyl-alpha-D-muramoyl-L-alanyl-D-glutamate + ADP + phosphate + H(+) [RHEA:16429]
Member: UDP-N-acetylglucosamine 1-carboxyvinyltransferase (EC 2.5.1.7). Genes: murA (Dfer_4252, C6W0Z9)
  phosphoenolpyruvate + UDP-N-acetyl-alpha-D-glucosamine = UDP-N-acetyl-3-O-(1-carboxyvinyl)-alpha-D-glucosamine + phosphate [RHEA:18681]
Member: UDP-N-acetylmuramate--L-alanine ligase (EC 6.3.2.8). Genes: murC (Dfer_3487, C6VTS9)
  UDP-N-acetyl-alpha-D-muramate + L-alanine + ATP = UDP-N-acetyl-alpha-D-muramoyl-L-alanine + ADP + phosphate + H(+) [RHEA:23372]
Member: UDP-N-acetylmuramoyl-L-alanyl-D-glutamate--2,6-diaminopimelate ligase (EC 6.3.2.13). Genes: murE (Dfer_3520, C6VTW0)
  UDP-N-acetyl-alpha-D-muramoyl-L-alanyl-D-glutamate + meso-2,6-diaminopimelate + ATP = UDP-N-acetyl-alpha-D-muramoyl-L-alanyl-gamma-D-glutamyl-meso-2,6-diaminopimelate + ADP + phosphate + H(+) [RHEA:23676]
Member: peptidoglycan glycosyltransferase (EC 2.4.99.28). Genes: mtgA (Dfer_2412, C6W0M4)
  [GlcNAc-(1->4)-Mur2Ac(oyl-L-Ala-gamma-D-Glu-L-Lys-D-Ala-D-Ala)](n)-di-trans,octa-cis-undecaprenyl diphosphate + beta-D-GlcNAc-(1->4)-Mur2Ac(oyl-L-Ala-gamma-D-Glu-L-Lys-D-Ala-D-Ala)-di-trans,octa-cis-undecaprenyl diphosphate = [GlcNAc-(1->4)-Mur2Ac(oyl-L-Ala-gamma-D-Glu-L-Lys-D-Ala-D-Ala)](n+1)-di-trans,octa-cis-undecaprenyl diphosphate + di-trans,octa-cis-undecaprenyl diphosphate + H(+) [RHEA:23708]
Member: UDP-N-acetylmuramoyl-tripeptide--D-alanyl-D-alanine ligase (EC 6.3.2.10). Genes: murF (Dfer_4530, C6W318)
  D-alanyl-D-alanine + UDP-N-acetyl-alpha-D-muramoyl-L-alanyl-gamma-D-glutamyl-meso-2,6-diaminopimelate + ATP = UDP-N-acetyl-alpha-D-muramoyl-L-alanyl-gamma-D-glutamyl-meso-2,6-diaminopimeloyl-D-alanyl-D-alanine + ADP + phosphate + H(+) [RHEA:28374]
Member: phospho-N-acetylmuramoyl-pentapeptide-transferase (EC 2.7.8.13). Genes: mraY (Dfer_3519, C6VTV9)
  UDP-N-acetyl-alpha-D-muramoyl-L-alanyl-gamma-D-glutamyl-meso-2,6-diaminopimeloyl-D-alanyl-D-alanine + di-trans,octa-cis-undecaprenyl phosphate = di-trans,octa-cis-undecaprenyl diphospho-N-acetyl-alpha-D-muramoyl-L-alanyl-D-glutamyl-meso-2,6-diaminopimeloyl-D-alanyl-D-alanine + UMP [RHEA:28386]
Member: undecaprenyldiphospho-muramoylpentapeptide beta-N-acetylglucosaminyltransferase (EC 2.4.1.227). Genes: murG (Dfer_3488, C6VTT0)
  di-trans,octa-cis-undecaprenyl diphospho-N-acetyl-alpha-D-muramoyl-L-alanyl-D-glutamyl-meso-2,6-diaminopimeloyl-D-alanyl-D-alanine + UDP-N-acetyl-alpha-D-glucosamine = di-trans,octa-cis-undecaprenyl diphospho-[N-acetyl-alpha-D-glucosaminyl-(1->4)]-N-acetyl-alpha-D-muramoyl-L-alanyl-D-glutamyl-meso-2,6-diaminopimeloyl-D-alanyl-D-alanine + UDP + H(+) [RHEA:31227]
Other members. Genes: Dfer_2171 (C6VYN9), Dfer_3137 (C6W6L0)
